MMP7
Organism: Bos taurus

Receptors in cell-cell communication lists:
- CD151 (CD151 antigen): listed by ConnectomeDB2025; inferred from the human pair; PMID 16200075
- CD44 (CD44 antigen): listed by ConnectomeDB2025; inferred from the human pair; PMID 11825873